Organism: Homo sapiens
Evidence: text mining, prediction, high-throughput screens or automatic expansion of pathway diagrams; not curated as such by hand

Text-mined or predicted regulation:
1. Transcription factors without a cited paper, each regulates transcription of [this gene product]: E2F1, E2F4, ELK4, GABPA [ENCODE]

Target: hsa-miR-611
Identifier: MIMAT0003279